A KEGG organism pathway
Organism: Haliaeetus albicilla (white-tailed eagle) (Eukaryotes > Animals > Birds > Accipitriformes)
Derived from the reference map by orthology, which does not show that the pathway is active here.

Interactions and regulation (reference wiring, genes placed by orthology)
- Key: -> activation, -| inhibition, => induced expression, =| repressed expression, --- binding, -+- dissociation, ..> indirect effect, -/- lost interaction, ... state change.
- LPAR1 is linked to 1-Acyl-sn-glycerol 3-phosphate (relation type not given)
- LPAR1 -> GNAI3/GNAI1
- GNAI3/GNAI1 -> HRAS/KRAS/NRAS
- HRAS/KRAS/NRAS -> RAF1
- RAF1 -> MAP2K1/MAP2K2
- MAP2K1/MAP2K2 -> MAPK1
- MAPK1 -| GJA1/GJD2 (phosphorylation)
- GJA1/GJD2 --- GJA1/GJD2; TJP1
- GJA1 --- GJA1
- EGF group (EGF, PDGFA, PDGFB, PDGFD, PDGFC) -> EGFR/PDGFRA/PDGFRB
- EGFR/PDGFRA/PDGFRB -> GRB2
- GRB2 -> SOS2/SOS1
- SOS2/SOS1 -> HRAS/KRAS/NRAS
- CSNK1D -> GJA1 (phosphorylation)
- GJA1 --- 104321790 [TUBA] group (104321790 [TUBA], 104317313 [TUBA], 104312157 [TUBA], 104318481 [TUBA], 104318594 [TUBA]); TUBB1 group (TUBB1, TUBB4B, TUBB6, TUBB)
- MAP3K2 -> MAP2K5
- CDK1 -| GJA1/GJD2 (phosphorylation)
- DRD1 is linked to Dopamine (relation type not given)
- DRD1 -> GNAS
- GNAS -> ADCY1 group (ADCY1, ADCY5, ADCY7, ADCY8, ADCY9)
- ADCY1 group is linked to PRKACB via 3',5'-Cyclic AMP
- PRKACB ..> GJA1/GJD2
- DRD2 is linked to Dopamine (relation type not given)
- DRD2 -> GNAI3/GNAI1
- GNAI3/GNAI1 -| ADCY1 group
- HTR2C/HTR2A/HTR2B is linked to Serotonin (relation type not given)
- HTR2C/HTR2A/HTR2B -> GNA11/104316875 [GNAQ]
- GNA11/104316875 [GNAQ] -> PLCB4/PLCB1/PLCB2
- PLCB4/PLCB1/PLCB2 is linked to PRKCA via Diacylglycerol
- PLCB4/PLCB1/PLCB2 is linked to ITPR1/ITPR2/ITPR3 via D-myo-Inositol 1,4,5-trisphosphate
- PRKCA ..> GJA1/GJD2
- ITPR1/ITPR2/ITPR3 is linked to PRKCA via Calcium cation
- GRM1 is linked to L-Glutamate (relation type not given)
- GRM1 -> GNA11/104316875 [GNAQ]
- GUCY1A1/GUCY1B1/104315976 [GUCY1B] is linked to Nitric oxide (relation type not given)

Genes
- GJA1 (104318751): gap junction alpha-1 protein [K07372]
- GJD2 (104312840): gap junction delta-2 protein [K07373]
- LPAR1 (104324820): lysophosphatidic acid receptor 1 [K04289]
- GNAI3 (104320070): guanine nucleotide-binding protein G(k) subunit alpha-like [K04630]
- GNAI1 (104311213): guanine nucleotide-binding protein G(i) subunit alpha-1 [K04630]
- PDGFA (104311822): platelet-derived growth factor subunit A [K04359]
- PDGFB (104321158): platelet-derived growth factor subunit B [K17386]
- PDGFD (104324649): platelet-derived growth factor D [K05450]
- PDGFC (104325380): platelet-derived growth factor C [K05450]
- EGF (104321638): pro-epidermal growth factor [K04357]
- PDGFRA (104323103): platelet-derived growth factor receptor alpha [K04363; EC 2.7.10.1]
- PDGFRB (104324083): platelet-derived growth factor receptor beta [K05089; EC 2.7.10.1]
- EGFR (104314842): epidermal growth factor receptor [K04361; EC 2.7.10.1]
- GRB2 (104319328): growth factor receptor-bound protein 2 [K04364]
- SOS2 (104325774): son of sevenless homolog 2 [K03099]
- SOS1 (104316833): son of sevenless homolog 1 [K03099]
- HRAS (104317684): GTPase HRas [K02833]
- KRAS (104323482): GTPase KRas [K07827]
- NRAS (104318405): GTPase NRas [K07828]
- RAF1 (104321152): RAF proto-oncogene serine/threonine-protein kinase isoform X1 [K04366; EC 2.7.11.1]
- MAP2K1 (104322861): dual specificity mitogen-activated protein kinase kinase 1 [K04368; EC 2.7.12.2]
- MAP2K2 (104318307): dual specificity mitogen-activated protein kinase kinase 2 [K04369; EC 2.7.12.2]
- MAPK1 (104319172): LOW QUALITY PROTEIN: mitogen-activated protein kinase 1-like [K04371; EC 2.7.11.24]
- MAP3K2 (104325911): mitogen-activated protein kinase kinase kinase 2 isoform X1 [K04420; EC 2.7.11.25]
- MAP2K5 (104325612): dual specificity mitogen-activated protein kinase kinase 5 [K04463; EC 2.7.12.2]
- 104321790: tubulin alpha-4 chain [K07374]
- 104317313: tubulin alpha-1B chain-like [K07374]
- 104312157: tubulin alpha-3 chain [K07374]
- 104318481: LOW QUALITY PROTEIN: tubulin alpha-1A chain-like [K07374]
- 104318594: tubulin alpha-8 chain [K07374]
- TUBB1 (104319826): tubulin beta-6 chain [K07375]
- TUBB4B (104320448): tubulin beta chain [K07375]
- TUBB6 (104322045): tubulin beta-6 chain [K07375]
- TUBB (104311158): tubulin beta chain [K07375]
- CSNK1D (104323610): casein kinase I isoform delta isoform X1 [K08959; EC 2.7.11.1]
- CDK1 (104319477): cyclin-dependent kinase 1 isoform X1 [K02087; EC 2.7.11.22, 2.7.11.23]
- TJP1 (104324387): tight junction protein ZO-1 [K05701]
- DRD1 (104318703): D(1A) dopamine receptor [K04144]
- GNAS (104321690): guanine nucleotide-binding protein G(s) subunit alpha isoform X1 [K04632]
- DRD2 (104322211): D(2) dopamine receptor isoform X1 [K04145]
- ADCY1 (104319114): adenylate cyclase type 1 [K08041; EC 4.6.1.1]
- ADCY5 (104317582): adenylate cyclase type 5 [K08045; EC 4.6.1.1]
- ADCY7 (104320370): adenylate cyclase type 7 isoform X1 [K08047; EC 4.6.1.1]
- ADCY8 (104318994): adenylate cyclase type 8 [K08048; EC 4.6.1.1]
- ADCY9 (104320863): adenylate cyclase type 9 [K08049; EC 4.6.1.1]
- PRKACB (104317122): cAMP-dependent protein kinase catalytic subunit beta [K04345; EC 2.7.11.11]
- HTR2C (104320747): 5-hydroxytryptamine receptor 2C isoform X1 [K04157]
- HTR2A (104315944): 5-hydroxytryptamine receptor 2A [K04157]
- HTR2B (104316703): 5-hydroxytryptamine receptor 2B [K04157]
- GRM1 (104322436): metabotropic glutamate receptor 1 [K04603]
- GNA11 (104323367): guanine nucleotide-binding protein subunit alpha-11 [K04635]
- 104316875: guanine nucleotide-binding protein G(q) subunit alpha [K04634]
- PLCB4 (104322394): 1-phosphatidylinositol 4,5-bisphosphate phosphodiesterase beta-4 isoform X1 [K05858; EC 3.1.4.11]
- PLCB1 (104317497): 1-phosphatidylinositol 4,5-bisphosphate phosphodiesterase beta-1 [K05858; EC 3.1.4.11]
- PLCB2 (104317813): 1-phosphatidylinositol 4,5-bisphosphate phosphodiesterase beta-2 isoform X1 [K05858; EC 3.1.4.11]
- ITPR1 (104322104): inositol 1,4,5-trisphosphate receptor type 1 [K04958]
- ITPR2 (104315324): inositol 1,4,5-trisphosphate receptor type 2 [K04959]
- ITPR3 (104313840): LOW QUALITY PROTEIN: inositol 1,4,5-trisphosphate receptor type 3 [K04960]
- PRKCA (104313281): protein kinase C alpha type [K02677; EC 2.7.11.13]
- GUCY1A1 (104319957): guanylate cyclase soluble subunit alpha-3 [K12318; EC 4.6.1.2]
- 104315976: guanylate cyclase soluble subunit beta-2-like [K12319; EC 4.6.1.2]
- GUCY1B1 (104318508): guanylate cyclase soluble subunit beta-1 isoform X1 [K12319; EC 4.6.1.2]

Name of this pathway: Gap junction - Haliaeetus albicilla (white-tailed eagle)
KEGG pathway hald04540
Class: Cellular Processes > Cellular community - eukaryotes

Gap junctions contain intercellular channels that allow direct communication between the cytosolic compartments of adjacent cells. Each gap junction channel is formed by docking of two 'hemichannels', each containing six connexins, contributed by each neighboring cell. These channels permit the direct transfer of small molecules including ions, amino acids, nucleotides, second messengers and other metabolites between adjacent cells. Gap junctional communication is essential for many physiological events, including embryonic development, electrical coupling, metabolic transport, apoptosis, and tissue homeostasis. Communication through Gap Junction is sensitive to a variety of stimuli, including changes in the level of intracellular Ca2+, pH, transjunctional applied voltage and phosphorylation/dephosphorylation processes. This figure represents the possible activation routes of different protein kinases involved in Cx43 and Cx36 phosphorylation.
